# beta-Alanine metabolism - Lysinibacillus louembei
KEGG pathway llb00410
Organism: Lysinibacillus louembei (Prokaryotes > Bacteria > Bacilli > Lysinibacillus)
The steps and any description are KEGG's general ones. This genome's genes are matched to them by orthology.
Class: Metabolism > Metabolism of other amino acids

[Reactions]
- Propanoyl-CoA <=> Propenoyl-CoA. Electron-transferring flavoprotein + Propanoyl-CoA <=> Reduced electron-transferring flavoprotein + Propenoyl-CoA (R04432, EC 1.3.8.1). Catalysed by butyryl-CoA dehydrogenase: R6U77_02315.
- beta-Alanine => Pantothenate. ATP + (R)-Pantoate + beta-Alanine <=> AMP + Diphosphate + Pantothenate (R02473, EC 6.3.2.1). Catalysed by pantoate--beta-alanine ligase: panC (R6U77_17675).
- L-Aspartate => beta-Alanine. L-Aspartate <=> beta-Alanine + CO2 (R00489, EC 4.1.1.11). Catalysed by aspartate 1-decarboxylase: panD (R6U77_17670).
- 3-Ureidopropionate <=> beta-Alanine. 3-Ureidopropionate + H2O <=> beta-Alanine + CO2 + Ammonia (R00905, EC 3.5.1.6). Catalysed by beta-ureidopropionase / N-carbamoyl-L-amino-acid hydrolase: R6U77_06335, R6U77_10225.
